Organism: Streptococcus criceti HS-6. Proteins placed by automatic annotation (unreviewed entries).

Sub-pathway: (S)-lactate from pyruvate
Step 1 of 1: L-lactate dehydrogenase (EC 1.1.1.27). Genes: ldh (STRCR_1310, G5JMP8)
  (S)-lactate + NAD(+) = pyruvate + NADH + H(+) [RHEA:23444]

Pathway: pyruvate fermentation to lactate (fermentation) in Streptococcus criceti HS-6.
